Tetrahydrofolate biosynthesis in Muribaculum intestinale

Class: Cofactor biosynthesis. Proteins placed by automatic annotation (unreviewed entries).

Sub-pathway: 2-amino-4-hydroxy-6-hydroxymethyl-7,8-dihydropteridine diphosphate from 7,8-dihydroneopterin triphosphate
Step 3 of 4: dihydroneopterin aldolase (EC 4.1.2.25). Genes: A4V02_10590 (A0A1B1SBG7)
  7,8-dihydroneopterin = 6-hydroxymethyl-7,8-dihydropterin + glycolaldehyde [RHEA:10540]

Sub-pathway: 5,6,7,8-tetrahydrofolate from 7,8-dihydrofolate
Step 1 of 1: dihydrofolate reductase (EC 1.5.1.3). Genes: A4V02_11915 (A0A1B1SBZ2)
  (6S)-5,6,7,8-tetrahydrofolate + NADP(+) = 7,8-dihydrofolate + NADPH + H(+) [RHEA:15009]

Not placed at a step:
Other members. Genes: A4V02_10000 (A0A1B1SB39), A4V02_10060 (A0A1B1SB48)
